Lactucaxanthin biosynthesis

Organism: Nelumbo nucifera
Source: Plant Reactome R-NNU-1119492; GO: xanthophyll biosynthetic process (GO:0016123)

Inferred computationally, by protein orthology, from the curated rice pathway; names of forms and residue numbers follow that pathway's proteins.

Parent pathway: Secondary metabolism

Steps in order:

(1) epsilon-ring hydroxylase
Equation: epsilon-carotene + O2 + hydrogen donor → epsilon,epsilon-carotene-3-diol + H2O + hydrogen acceptor
Compartment: cytosol
Enzyme or catalyst: Homologues of epsilon hydroxylase (LOC_OS10G39930.1)
Where:
  Homologues of epsilon hydroxylase (LOC_OS10G39930.1) = any of NNU_18930-RA, NNU_14955-RA, NNU_16723-RA
Leads to: step 2

(2) epsilon-ring hydroxylase
Equation: epsilon,epsilon-carotene-3-diol + O2 + hydrogen donor → lactucaxanthin + H2O + hydrogen acceptor
Compartment: cytosol
Enzyme or catalyst: Homologues of epsilon hydroxylase (LOC_OS10G39930.1)

Genes (3): NNU_14955-RA, NNU_16723-RA, NNU_18930-RA